Teichoic acid biosynthesis - Thalassococcus sp. S3
KEGG pathway thaa00552
Organism: Thalassococcus sp. S3 (Prokaryotes > Bacteria > Alphaproteobacteria > Thalassococcus)
Genes are placed on KEGG's reference pathway by orthology. The organism may not use every step.
Class: Metabolism > Glycan biosynthesis and metabolism

Reactions
  di-trans,poly-cis-Undecaprenyl diphosphate => di-trans,poly-cis-Undecaprenyl phosphate. di-trans,poly-cis-Undecaprenyl diphosphate + H2O <=> di-trans,poly-cis-Undecaprenyl phosphate + Orthophosphate (R05627, EC 3.6.1.27). Catalysed by undecaprenyl-diphosphatase: CFI11_23050.
  D-Alanine + (DAG)1 (Glc)2 (GlcNAc)1 (Gro)2 (*)1 (P)2 => (Ala)1 (DAG)1 (Glc)2 (GlcNAc)1 (Gro)2 (*)1 (P)2. ATP + D-Alanine + G13185 <=> AMP + Diphosphate + G13186 (R12812, EC 6.1.1.13). Catalysed by D-alanine--poly(phosphoribitol) ligase subunit 1: CFI11_00375, CFI11_00385.
  D-Alanine + (DAG)1 (Gal)2 (Glc)1 (Gro)2 (*)1 (P)2 => (Ala)1 (DAG)1 (Gal)2 (Glc)1 (Gro)2 (*)1 (P)2. ATP + D-Alanine + G13192 <=> AMP + Diphosphate + G13193 (R12904, EC 6.1.1.13). Catalysed by D-alanine--poly(phosphoribitol) ligase subunit 1: CFI11_00375, CFI11_00385.
  D-Alanine + alpha-Glycosylated WTA => (Ala)1 (Glc)1 (GlcNAc)1 (Gro)2 (ManNAc)1 (*)1 (P)2 (PP-Und)1. ATP + D-Alanine + alpha-Glycosylated WTA <=> AMP + Diphosphate + G13180 (R12863, EC 6.1.1.13). Catalysed by D-alanine--poly(phosphoribitol) ligase subunit 1: CFI11_00375, CFI11_00385.
  D-Alanine + beta-Glycosylated WTA => (Ala)1 (Glc)1 (GlcNAc)1 (Gro)1 (ManNAc)1 (Rib-ol)2 (*)1 (P)3 (PP-Und)1. ATP + D-Alanine + beta-Glycosylated WTA <=> AMP + Diphosphate + G13171 (R12867, EC 6.1.1.13). Catalysed by D-alanine--poly(phosphoribitol) ligase subunit 1: CFI11_00375, CFI11_00385.
  D-Alanine + alpha-O-GlcNAcylated WTA => (Ala)1 (GlcNAc)2 (Gro)2 (ManNAc)1 (Rib-ol)1 (*)1 (P)3 (PP-Und)1. ATP + D-Alanine + alpha-O-GlcNAcylated WTA <=> AMP + Diphosphate + G13175 (R12871, EC 6.1.1.13). Catalysed by D-alanine--poly(phosphoribitol) ligase subunit 1: CFI11_00375, CFI11_00385.
  D-Alanine + beta-O-GlcNAcylated WTA => (Ala)1 (GlcNAc)2 (Gro)2 (ManNAc)1 (Rib-ol)1 (*)1 (P)3 (PP-Und)1. ATP + D-Alanine + beta-O-GlcNAcylated WTA <=> AMP + Diphosphate + G13177 (R12873, EC 6.1.1.13). Catalysed by D-alanine--poly(phosphoribitol) ligase subunit 1: CFI11_00375, CFI11_00385.
  D-Alanine + (GlcNAc)2 (Gro)2 (ManNAc)1 (Rib-ol)1 (*)1 (P)3 (PP-Und)1 => (Ala)1 (GlcNAc)2 (Gro)2 (ManNAc)1 (Rib-ol)1 (*)1 (P)3 (PP-Und)1. ATP + D-Alanine + G13178 <=> AMP + Diphosphate + G13179 (R12875, EC 6.1.1.13). Catalysed by D-alanine--poly(phosphoribitol) ligase subunit 1: CFI11_00375, CFI11_00385.
